Protein lipoylation via exogenous pathway in Drosophila kikkawai

Class: Protein modification. Proteins placed by automatic annotation (unreviewed entries).

Other members. Genes: Lipt1 (A0A6P4JE63)
